Organism: Brevundimonas subvibrioides ATCC 15264, genome GCF_000144605.1 (Alphaproteobacteria); 3 of 11 orthologous groups of one pathway present.

- Gdh, Glucose 1-dehydrogenase (COG1063; EC 1.1.1.47): BRESU_RS01375 (WP_013267693.1, 385 aa), BRESU_RS13630 (WP_013270147.1, 350 aa), BRESU_RS15225 (WP_041762796.1, 307 aa)
- Gnl, Gluconolactonase (COG3386; EC 3.1.1.17): BRESU_RS14725 (WP_013270353.1, 284 aa)
- Gad, Gluconate dehydratase (COG4948; EC 4.2.1.39): BRESU_RS14320 (WP_013270277.1, 392 aa)
Not found in this genome: Gld (COG2303), GntK (COG3265), GntF (COG1070), CutA (COG1529), CutB (COG1319), CutC (COG2080), GckA (COG2379), GarK (COG1929)

Pathway or system: Non-phosphorylated Entner-Doudoroff pathway.
